superpathway of scopolin and esculin biosynthesis

Organism: Aquilegia coerulea
Source: AcoeruleaCyc enzyme list, placed on PMN pathways by enzyme name (computationally predicted pathway/genome database)

Reaction steps:
[phenylpropanoid biosynthesis, initial reactions]
1. L-phenylalanine => trans-cinnamate + ammonium (EC 4.3.1.25, 4.3.1.24; PHENYLALANINE-AMMONIA-LYASE-RXN)
   enzyme: phenylalanine ammonia-lyase, encoded by Aqcoe2G144500, Aqcoe1G140100
2. H+ + trans-cinnamate + dioxygen + NADPH => H2O + NADP+ + 4-coumarate (EC 1.14.13.11; TRANS-CINNAMATE-4-MONOOXYGENASE-RXN)
   enzyme: cinnamate 4-hydroxylase, encoded by Aqcoe1G146200
3. 4-coumarate => (E)-2,4-dihydroxycinnamate (EC 1; RXN-14167)
   no enzyme is linked to this step in the database
4. (E)-2,4-dihydroxycinnamate => (Z)-2,4-dihydroxycinnamate (EC 5.2; RXN-14166)
   no enzyme is linked to this step in the database
5. (Z)-2,4-dihydroxycinnamate => umbelliferone (RXN-14168)
   no enzyme is linked to this step in the database
6. umbelliferone => esculetin (RXN-14165)
   no enzyme is linked to this step in the database
7. S-adenosyl-L-methionine + esculetin => scopoletin + S-adenosyl-L-homocysteine + H+ (EC 2.1.1; RXN-13473)
   no enzyme is linked to this step in the database
8. H+ + 4-coumarate + NADPH + dioxygen => trans-caffeate + H2O + NADP+ (EC 1.14.14.96; RXN-1103)
   enzyme: 4-coumarte,NADPH:oxygen oxidoreductase (3-hydroxylating), encoded by Aqcoe6G051400, Aqcoe1G008700
   follows step 2
9. S-adenosyl-L-methionine + trans-caffeate => H+ + ferulate + S-adenosyl-L-homocysteine (EC 2.1.1.68; RXN-1104)
   enzyme: caffeate O-methyltransferase, encoded by Aqcoe0440s0001, Aqcoe0440s0003, Aqcoe5G015700, Aqcoe6G153600, Aqcoe6G282000, Aqcoe2G285200, Aqcoe5G014700, Aqcoe5G015900, Aqcoe5G015200, Aqcoe5G014900, Aqcoe5G014800, Aqcoe6G153700, Aqcoe6G153500, Aqcoe4G289900, Aqcoe4G288500, Aqcoe4G291800, Aqcoe4G288900, Aqcoe4G135300, Aqcoe7G148200, Aqcoe7G278100, Aqcoe7G153800, Aqcoe7G154400, Aqcoe1G187100, Aqcoe1G187200
10. ferulate + 2-oxoglutarate + dioxygen => (E)-6'-hydroxyferulate + succinate + CO2 (RXN-14071)
   no enzyme is linked to this step in the database
11. (E)-6'-hydroxyferulate => (Z)-6'-hydroxyferulate (EC 5.2; RXN-14070)
   no enzyme is linked to this step in the database
12. (Z)-6'-hydroxyferulate => scopoletin (RXN-14072)
   no enzyme is linked to this step in the database
13. UDP-α-D-glucose + scopoletin => H+ + scopolin + UDP (EC 2.4.1.128; SCOPOLETIN-GLUCOSYLTRANSFERASE-RXN)
   no enzyme is linked to this step in the database
   follows step 7
14. esculetin + D-glucopyranose <=> esculin + H2O (EC 2.4.1; RXN-13470)
   no enzyme is linked to this step in the database
   follows step 6

Genes (29): Aqcoe2G144500, Aqcoe1G140100, Aqcoe1G146200, Aqcoe6G051400, Aqcoe1G008700, Aqcoe0440s0001, Aqcoe0440s0003, Aqcoe5G015700, Aqcoe6G153600, Aqcoe6G282000, Aqcoe2G285200, Aqcoe5G014700, Aqcoe5G015900, Aqcoe5G015200, Aqcoe5G014900, Aqcoe5G014800, Aqcoe6G153700, Aqcoe6G153500, Aqcoe4G289900, Aqcoe4G288500, Aqcoe4G291800, Aqcoe4G288900, Aqcoe4G135300, Aqcoe7G148200, Aqcoe7G278100, Aqcoe7G153800, Aqcoe7G154400, Aqcoe1G187100, Aqcoe1G187200

Identifier: PWY-7186
Synonyms: post-harvest physiological deterioration hydroxycoumarin and hydrocycoumarin glucoside biosynthesis; PPD hydroxycoumarin and hydrocycoumarin glucoside biosynthesis
Pathway class: Coumarins Biosynthesis
Sub-pathways: phenylpropanoid biosynthesis, initial reactions

Summary (from the reference record of this pathway):
General Background In cassava, rapid post-harvest physiological deterioration (PPD) causes significant losses for farmers each year. Cassava is an important staple food crop in developing countries and serves as the second highest source of calories in sub-Saharan Africa. Unfortunately, around a quarter of the annual cassava crop can be lost due to PPD in Africa [PMID 21526968]. Therefore, efforts are underway to characterize the biochemical pathways that contribute to PPD. The formation of scopolin,scopoletin, esculin, and esculetin begins in cassava plants shortly after they are cut and there is strong evidence that scopoletin contributes to the deterioration of cassava tubers. Scopoletin (7-hydroxy-6-methoxy coumarin) is a hydroxycoumarin. It is found in a number of plant species including Arabidopsis, cassava, sweet potato, sunflower, cotton and tobacco [PMID 19004461, 18547395]. Scopoletin is thought to be involved in plant defense responses. In tobacco, accumulation of scopoletin was shown to strongly correlate with tobacco mosaic virus-induced localized acquired resistance [PMID 12060240]. Scopoletin appears to have many pharmacological effects as well, such as antidepressant [PMID 20599906], anti-arthritic [PMID 21078410],and anti-gastro-esophageal inflammatory [PMID 21163341]. It may also help to ameliorate insulin resistance [PMID 20886413] treat of hypertriglyceridemia [PMID 17786283]. In addition, it was also shown to have antitermite activity [PMID 20563628]. About This Pathway Despite the importance of this pathway for plant and human health, many details on the reactions and enzymes involved in scopolin and scopoletin biosynythesis remain unclear, and may differ between different species. The first reaction, presumably catalyzed by a phenylalanine ammonia lyase in cassava, is likely found in all species. However, the downstream reactions including hydroxylations, isomerizations, etc., are generally less-well characterized and likely less conserved. For instance, genetic and biochemical evidence in Arabidopsis support the conclusion that in this species scopoletin is derived from feruloyl-CoA, not ferulate [PMID 18547395], as shown in the scopoletin biosynthesis parthway. However, experiments carried out using isotopically labeled substrates did not reveal a CoA dependence for scopolin biosynthesis in cassava as depicted in this pathway [PMID 19004461]. At least three different biosynthetic routes for scopolin have been suggested [PMID 19004461] however, isotopic feeding experiments reveal that the dominant pathway for scopolin biosynthesis proceeds through ferulate. In contrast, esculetin and esculin are primarily made via 2'4'-dihydroxycinnamate. Only a small amount of esculetin is methylated to form scopoletin in Manihot esculenta [PMID 19004461].
